A KEGG organism pathway
Organism: Riemerella anatipestifer ATCC 11845 = DSM 15868 (Prokaryotes > Bacteria > Bacteroidota > Riemerella)
Projected from a reference pathway through KEGG orthologs, so not all of it need apply to this organism.

## Genes
* Riean_1654: transcription-repair coupling factor [K03723; EC 5.6.2.4]
* Riean_0284: excinuclease ABC, A subunit [K03701]
* Riean_1885: excinuclease ABC, A subunit [K03701]
* Riean_1252: excinuclease ABC, B subunit [K03702]
* Riean_1413: excinuclease ABC, C subunit [K03703]
* Riean_0208: UvrD/REP helicase [K03657; EC 5.6.2.4]
* Riean_0209: DNA polymerase I [K02335; EC 2.7.7.7]
* Riean_1605: DNA ligase, NAD-dependent [K01972; EC 6.5.1.2]

The pathway described above: Nucleotide excision repair - Riemerella anatipestifer ATCC 11845 = DSM 15868
KEGG pathway ran03420
Class: Genetic Information Processing > Replication and repair
